Protein homeostasis > ubiquitin-proteasome system > ubiquitin-fold protein deconjugation > RUB deconjugation > COP9 signalosome complex > component CSN5
Asparagus officinalis, MapMan bin assignment (PLAZA 5.0)

Identifier: 19.2.3.3.1.5
Parent bin: Protein homeostasis > ubiquitin-proteasome system > ubiquitin-fold protein deconjugation > RUB deconjugation > COP9 signalosome complex

Genes assigned to this bin (1):
- evm.TU.AsparagusV1_03.1428.V1.1
